# Tyrosine metabolism - Halalkaliarchaeum desulfuricum
KEGG pathway hdf00350
Organism: Halalkaliarchaeum desulfuricum (Prokaryotes > Archaea > Methanobacteriota > Halalkaliarchaeum)
Genes are placed on KEGG's reference pathway by orthology. The organism may not use every step.
Class: Metabolism > Amino acid metabolism

## Reactions
- L-Tyrosine <=> 3-(4-Hydroxyphenyl)pyruvate. L-Tyrosine + 2-Oxoglutarate <=> 3-(4-Hydroxyphenyl)pyruvate + L-Glutamate (R00734, EC 2.6.1.1, 2.6.1.9). Catalysed by aspartate aminotransferase: aspB (AArcSl_0480), aspB2 (AArcSl_2008), aspB3 (AArcSl_2276); histidinol-phosphate aminotransferase: hisC (AArcSl_0507).
- 2,4-Dihydroxyhept-2-enedioate => Succinate semialdehyde. Succinate semialdehyde + Pyruvate <=> 2,4-Dihydroxyhept-2-enedioate (R01647, EC 4.1.2.52). Catalysed by 4-hydroxy-2-oxoheptanedioate aldolase: hpcH (AArcSl_2699).

## Compounds on the reference map, across all species
Pyruvate; Succinate; L-Tyrosine; Fumarate; Phenol; Acetoacetate; Succinate semialdehyde; 3,4-Dihydroxy-L-phenylalanine; Tyramine; Hydroquinone; Homogentisate; L-Noradrenaline; 2,5-Dihydroxybenzoate; 4-Hydroxyphenylacetate; L-Adrenaline; 4-Coumarate; Dopaquinone; 4-Maleylacetoacetate; 3,5-Diiodo-L-tyrosine; 4-Fumarylacetoacetate; 3,4-Dihydroxyphenylacetate; 3-(4-Hydroxyphenyl)pyruvate; Maleic acid; L-Dopachrome; Thyroxine; Rosmarinate; Maleylpyruvate; N-Methyltyramine; Triiodothyronine; 3-Fumarylpyruvate; 3-Iodo-L-tyrosine; 2-Oxohept-3-enedioate; 4-Chlorophenylacetate; Dopamine; 4-Hydroxyphenylacetaldehyde; (R)-3-(4-Hydroxyphenyl)lactate; 3,4-Dihydroxyphenylacetaldehyde; 3-(3,4-Dihydroxyphenyl)pyruvate; 5-Carboxy-2-oxohept-3-enedioate; 5,6-Dihydroxyindole-2-carboxylate; 5-Carboxymethyl-2-hydroxymuconate; 3-Amino-3-(4-hydroxyphenyl)propanoate; 2-Hydroxy-5-carboxymethylmuconate semialdehyde; 4-(L-Alanin-3-yl)-2-hydroxy-cis,cis-muconate 6-semialdehyde; 5-(L-Alanin-3-yl)-2-hydroxy-cis,cis-muconate 6-semialdehyde; 4-Hydroxyphenylacetyl-CoA; 2-Hydroxy-3-(4-hydroxyphenyl)propenoate; 3,4-Dihydroxyphenylethyleneglycol; 3,4-Dihydroxymandelaldehyde; 5,6-Dihydroxyindole; Indole-5,6-quinone; 3,4-Dihydroxymandelate; 3-Methoxy-4-hydroxyphenylacetaldehyde; Homovanillate; 3-Methoxy-4-hydroxyphenylglycolaldehyde; 3-Methoxy-4-hydroxymandelate; Gentisate aldehyde; 3-Methoxytyramine; L-Metanephrine; L-Normetanephrine; 3-Hydroxyphenylacetate; 3-Methoxy-4-hydroxyphenylethyleneglycol; 4-Hydroxyphenylacetylglutamic acid; p-Hydroxyphenylacetylglycine; 2-Hydroxyhepta-2,4-dienedioate; 2-Carboxy-2,3-dihydro-5,6-dihydroxyindole; 4-Hydroxyphenylethanol; Salidroside; Stizolobate; Stizolobinate; Hordenine; 2,4-Dihydroxyhept-2-enedioate; 3,4-Dihydroxyphenylpropanoate; Cysteinyldopa; Phaeomelanin; Eumelanin; 5,6-Indolequinone-2-carboxylic acid; (R)-3-(3,4-Dihydroxyphenyl)lactate

## Related pathways
- Citrate cycle (TCA cycle); Phenylalanine metabolism; Phenylalanine, tyrosine and tryptophan biosynthesis; Pyruvate metabolism; Butanoate metabolism
